Unassigned in Bacteroides acidifaciens ERR2221208
Subsystem of AGORA2 Bacteroides acidifaciens ERR2221208, a genome-scale metabolic model of Bacteroides acidifaciens ERR2221208, version 2.01. It holds 4 reactions and 6 genes.

1. Oxaloacetate Decarboxylase, EC 1.1.1.38, 1.1.1.40, 4.1.1.-, 4.1.1.3
   H+ + Oxaloacetate → CO2 + Pyruvate  (cytosol)
   Genes: ERR2221208.contigs.RAST.CDS.788 or (ERR2221208.contigs.RAST.CDS.787 or ERR2221208.contigs.RAST.CDS.706) or ERR2221208.contigs.RAST.CDS.786
   KEGG R00219; MetaNetX MNXR102097

2. ATP:(R)-Glycerate 3-Phosphotransferase Ec:2.7.1.31
   ATP + D-glycerate → 3-Phospho-D-glycerate + ADP + H+  (cytosol)
   Genes: ERR2221208.contigs.RAST.CDS.1569
   MetaNetX MNXR2756

3. Isocitrate:NADP+ Oxidoreductase (Decarboxylating) Ec:1.1.1.42
   Isocitrate + NADP+ ⇌ oxalatosuccinate(3-) + H+ + NADPH  (cytosol)
   Genes: ERR2221208.contigs.RAST.CDS.2337
   KEGG R01899; MetaNetX MNXR105340

4. Oxalosuccinate:NADP+ Oxidoreductase (Decarboxylating) Ec:1.1.1.42
   oxalatosuccinate(3-) + H+ → 2-Oxoglutarate + CO2  (cytosol)
   Genes: ERR2221208.contigs.RAST.CDS.2337
   KEGG R00268; MetaNetX MNXR105305

Genes: ERR2221208.contigs.RAST.CDS.788, ERR2221208.contigs.RAST.CDS.787, ERR2221208.contigs.RAST.CDS.706, ERR2221208.contigs.RAST.CDS.786, ERR2221208.contigs.RAST.CDS.2337, ERR2221208.contigs.RAST.CDS.1569